L-threonine biosynthesis in Pseudomonas frederiksbergensis

Class: Amino-acid biosynthesis. Proteins placed by automatic annotation (unreviewed entries).

Sub-pathway: L-threonine from L-aspartate
Step 1 of 5: aspartate kinase (EC 2.7.2.4). Genes: BLL42_20490 (A0A1J0EQB5), BK666_25265 (A0A423JU69)
  L-aspartate + ATP = 4-phospho-L-aspartate + ADP [RHEA:23776]
Step 2 of 5: aspartate-semialdehyde dehydrogenase (EC 1.2.1.11). Genes: asd (BLL42_03730, A0A1J0EFQ5), asd (BK666_20280, A0A423JZJ2)
  L-aspartate 4-semialdehyde + phosphate + NADP(+) = 4-phospho-L-aspartate + NADPH + H(+) [RHEA:24284]
Step 3 of 5: homoserine dehydrogenase (EC 1.1.1.3). Genes: BLL42_08450 (A0A1J0EIE5), BK666_01580 (A0A423KIK1)
  L-homoserine + NAD(+) = L-aspartate 4-semialdehyde + NADH + H(+) [RHEA:15757]
Step 4 of 5: homoserine kinase (EC 2.7.1.39). Genes: thrB (BLL42_13420, A0A1J0ELH8), thrB (BK666_22425, A0A423JY75)
  L-homoserine + ATP = O-phospho-L-homoserine + ADP + H(+) [RHEA:13985]
Step 5 of 5: threonine synthase (EC 4.2.3.1). Genes: BLL42_08445 (A0A1J0EI83), BK666_01585 (A0A423KI29)
  O-phospho-L-homoserine + H2O = L-threonine + phosphate [RHEA:10840]
